1,4-dihydroxy-2-naphthoate biosynthesis in Spirosoma endbachense

Class: Quinol/quinone metabolism. Proteins placed by automatic annotation (unreviewed entries).

Sub-pathway: 1,4-dihydroxy-2-naphthoate from chorismate
Step 2 of 7: 2-succinyl-5-enolpyruvyl-6-hydroxy-3-cyclohexene-1-carboxylic-acid synthase (EC 2.2.1.9). Genes: menD (GJR95_02095, A0A6P1VQM4)
  isochorismate + 2-oxoglutarate + H(+) = 5-enolpyruvoyl-6-hydroxy-2-succinyl-cyclohex-3-ene-1-carboxylate + CO2 [RHEA:25593]
Step 6 of 7: 1,4-dihydroxy-2-naphthoyl-CoA synthase (EC 4.1.3.36). Genes: menB (GJR95_06865, A0A6P1VN97)
  2-succinylbenzoyl-CoA + H(+) = 1,4-dihydroxy-2-naphthoyl-CoA + H2O [RHEA:26562]
